Pathway: Biotin metabolism - Qipengyuania aurantiaca
KEGG pathway qar00780
Organism: Qipengyuania aurantiaca (Prokaryotes > Bacteria > Alphaproteobacteria > Qipengyuania)
Derived from the reference map by orthology, which does not show that the pathway is active here.
Only part of this genome's gene assignments is listed here.
Class: Metabolism > Metabolism of cofactors and vitamins

Biotin (vitamin H or vitamin B7) is the essential cofactor of biotin-dependent carboxylases, such as pyruvate carboxylase and acetyl-CoA carboxylase. Mammals cannot synthesize biotin, while in bacteria, fungi, and plants it is synthesized from pimelate thioester through different pathways. In E. coli and many organisms, pimelate thioester is derived from malonyl-ACP. The pathway starts with the methylation to malonyl-ACP methyl ester, followed by the fatty acid chain elongation cycle to form pimeloyl-ACP methyl ester, which is then demethylated to form pimeloyl-ACP. Pimeloyl-ACP is converted to biotin through the final four steps in the biotin bicyclic ring assembly, which are conserved among biotin-producing organisms. In B. subtilis, biotin is derived from pimeloyl-ACP formed by oxidative cleavage of long-chain acyl-ACPs. Some bacteria synthesize biotin from pimeloyl-CoA derived from pimelate. Biotin is covalently attached to biotin-dependent carboxylase by biotin protein ligase, also known as holocarboxylase synthase in mammals, to form an active holocarboxylase. After degradation of the biotinylated carboxylase into biocytin, it is further degraded by biotinidase to release free biotin, which is recycled in holocarboxylase synthesis. Biotin is catabolized by beta-oxidation of the valeric acid side chain or oxidation of sulfur in the heterocyclic ring.

## Pimeloyl-ACP biosynthesis, BioC-BioH pathway, malonyl-ACP => pimeloyl-ACP (module M00572, partly present)
1. Malonyl-[acyl-carrier protein] => Malonyl-[acp] methyl ester. Reaction R09543.
2. Malonyl-[acp] methyl ester => 3-Ketoglutaryl-[acp] methyl ester. Malonyl-[acp] methyl ester + Malonyl-[acyl-carrier protein] <=> 3-Ketoglutaryl-[acp] methyl ester + CO2 + Acyl-carrier protein (R10115, EC 2.3.1.179, 2.3.1.41). Catalysed by 3-oxoacyl-[acyl-carrier-protein] synthase I: K3148_12805; 3-oxoacyl-[acyl-carrier-protein] synthase II: fabF (K3148_10785).
3. 3-Ketoglutaryl-[acp] methyl ester => 3-Hydroxyglutaryl-[acp] methyl ester. 3-Ketoglutaryl-[acp] methyl ester + NADPH + H+ <=> 3-Hydroxyglutaryl-[acp] methyl ester + NADP+ (R10116, EC 1.1.1.100). Catalysed by 3-oxoacyl-[acyl-carrier protein] reductase: K3148_08670, K3148_13165, fabG (K3148_13315).
4. 3-Hydroxyglutaryl-[acp] methyl ester => Enoylglutaryl-[acp] methyl ester. 3-Hydroxyglutaryl-[acp] methyl ester <=> Enoylglutaryl-[acp] methyl ester + H2O (R10117, EC 4.2.1.59). Catalysed by 3-hydroxyacyl-[acyl-carrier-protein] dehydratase: fabZ (K3148_10610).
5. Enoylglutaryl-[acp] methyl ester => Glutaryl-[acp] methyl ester. Enoylglutaryl-[acp] methyl ester + NADPH + H+ <=> Glutaryl-[acp] methyl ester + NADP+ (R10118, EC 1.3.1.10). Catalysed by enoyl-[acyl-carrier protein] reductase I: fabI (K3148_05070), K3148_12800.
6. Glutaryl-[acp] methyl ester => 3-Ketopimeloyl-[acp] methyl ester. Glutaryl-[acp] methyl ester + Malonyl-[acyl-carrier protein] <=> 3-Ketopimeloyl-[acp] methyl ester + CO2 + Acyl-carrier protein (R10119, EC 2.3.1.179, 2.3.1.41). Catalysed by 3-oxoacyl-[acyl-carrier-protein] synthase I: K3148_12805; 3-oxoacyl-[acyl-carrier-protein] synthase II: fabF.
7. 3-Ketopimeloyl-[acp] methyl ester => 3-Hydroxypimeloyl-[acp] methyl ester. 3-Ketopimeloyl-[acp] methyl ester + NADPH + H+ <=> 3-Hydroxypimeloyl-[acp] methyl ester + NADP+ (R10120, EC 1.1.1.100). Catalysed by 3-oxoacyl-[acyl-carrier protein] reductase: K3148_08670, K3148_13165, fabG.
8. 3-Hydroxypimeloyl-[acp] methyl ester => Enoylpimeloyl-[acp] methyl ester. 3-Hydroxypimeloyl-[acp] methyl ester <=> Enoylpimeloyl-[acp] methyl ester + H2O (R10121, EC 4.2.1.59). Catalysed by 3-hydroxyacyl-[acyl-carrier-protein] dehydratase: fabZ.
9. Enoylpimeloyl-[acp] methyl ester => Pimeloyl-[acyl-carrier protein] methyl ester. Enoylpimeloyl-[acp] methyl ester + NADPH + H+ <=> Pimeloyl-[acyl-carrier protein] methyl ester + NADP+ (R10122, EC 1.3.1.10). Catalysed by enoyl-[acyl-carrier protein] reductase I: fabI, K3148_12800.
10. Pimeloyl-[acyl-carrier protein] methyl ester => Pimeloyl-[acyl-carrier protein]. Reaction R09725.

## Further reactions
Dethiobiotin => Biotin. Dethiobiotin + Sulfur donor + 2 S-Adenosyl-L-methionine + 2 e- + 2 H+ <=> Biotin + 2 L-Methionine + 2 5'-Deoxyadenosine (R01078, EC 2.8.1.6). Catalysed by biotin synthase: bioB (K3148_10935).
Biotin => Biotinyl-5'-AMP. ATP + Biotin <=> Diphosphate + Biotinyl-5'-AMP (R01074, EC 6.3.4.15). Catalysed by BirA family transcriptional regulator, biotin operon repressor / biotin---[acetyl-CoA-carboxylase] ligase: K3148_12670.
Biotinyl-5'-AMP => Holo-[carboxylase]. Biotinyl-5'-AMP + Apo-[carboxylase] <=> AMP + Holo-[carboxylase] (R05145, EC 6.3.4.15). Catalysed by BirA family transcriptional regulator, biotin operon repressor / biotin---[acetyl-CoA-carboxylase] ligase: K3148_12670.
